A KEGG organism pathway
Organism: Gordonia jinghuaiqii (Prokaryotes > Bacteria > Actinomycetota > Gordonia)
Derived from the reference map by orthology, which does not show that the pathway is active here.

## Reaction sequence 1
Step 1: L-Glutamate => 4-Aminobutanoate. L-Glutamate <=> 4-Aminobutanoate + CO2 (R00261, EC 4.1.1.15). Catalysed by glutamate decarboxylase: H1R19_01815, H1R19_09700.
Step 2: 4-Aminobutanoate <=> Succinate semialdehyde. 4-Aminobutanoate + 2-Oxoglutarate <=> Succinate semialdehyde + L-Glutamate (R01648, EC 2.6.1.19). Catalysed by 4-aminobutyrate aminotransferase: H1R19_19405.
Step 3: Succinate semialdehyde => Succinate. Succinate semialdehyde + NAD+ + H2O <=> Succinate + NADH + H+ (R00713, EC 1.2.1.16). Catalysed by succinate-semialdehyde dehydrogenase / glutarate-semialdehyde dehydrogenase: H1R19_00635, H1R19_04645, H1R19_05005, H1R19_12990, H1R19_19415, H1R19_21170. Alternatively: Succinate semialdehyde + NADP+ + H2O <=> Succinate + NADPH + H+ (R00714, EC 1.2.1.16, 1.2.1.79). Catalysed by succinate-semialdehyde dehydrogenase / glutarate-semialdehyde dehydrogenase: H1R19_00635, H1R19_04645, H1R19_05005, H1R19_12990, H1R19_19415, H1R19_21170.

## Further reactions
  Acetyl-CoA <=> Acetoacetyl-CoA. 2 Acetyl-CoA <=> CoA + Acetoacetyl-CoA (R00238, EC 2.3.1.9). Catalysed by acetyl-CoA C-acetyltransferase: H1R19_00105, H1R19_01460, H1R19_02830, H1R19_05760, H1R19_07395, H1R19_07855, H1R19_09405, H1R19_16270, H1R19_18785, H1R19_19250, H1R19_20025, H1R19_20225, H1R19_21095, H1R19_21455.
  (S)-3-Hydroxy-3-methylglutaryl-CoA => Acetoacetate + Acetyl-CoA. (S)-3-Hydroxy-3-methylglutaryl-CoA <=> Acetyl-CoA + Acetoacetate (R01360, EC 4.1.3.4). Catalysed by hydroxymethylglutaryl-CoA lyase: H1R19_13755.
  Acetoacetate <=> Acetoacetyl-CoA. Succinyl-CoA + Acetoacetate <=> Succinate + Acetoacetyl-CoA (R00410, EC 2.8.3.5). Catalysed by 3-oxoacid CoA-transferase subunit A: H1R19_00970, H1R19_20015; 3-oxoacid CoA-transferase subunit B: H1R19_20010.
  Acetoacetate => Acetoacetyl-CoA. ATP + Acetoacetate + CoA <=> AMP + Diphosphate + Acetoacetyl-CoA (R01357, EC 6.2.1.16). Catalysed by acetoacetyl-CoA synthetase: H1R19_06725, H1R19_19240, H1R19_22405.
  Propan-2-ol <=> Acetone. Propan-2-ol + NAD+ <=> Acetone + NADH + H+ (R10703, EC 1.1.1.-). Catalysed by alcohol dehydrogenase: H1R19_21080; alcohol dehydrogenase: H1R19_00550; NAD+-dependent secondary alcohol dehydrogenase Adh1: H1R19_17120.
  Methyl acetate => Methanol. Methyl acetate + H2O <=> Acetate + Methanol (R10705, EC 3.1.1.114). Catalysed by methyl acetate hydrolase: H1R19_17075.
  Succinate <=> Fumarate. Quinone + Succinate <=> Hydroquinone + Fumarate (R02164, EC 1.3.5.1). Catalysed by succinate dehydrogenase flavoprotein subunit: H1R19_08595, H1R19_13975; succinate dehydrogenase iron-sulfur subunit: H1R19_08590, H1R19_13970; succinate dehydrogenase cytochrome b subunit: sdhC (H1R19_08605); succinate dehydrogenase membrane anchor subunit: H1R19_08600.
  Pyruvate => (S)-2-Acetolactate. (S)-2-Acetolactate + CO2 <=> 2 Pyruvate (R00226, EC 2.2.1.6). Catalysed by acetolactate synthase I/II/III large subunit: H1R19_06515, H1R19_15695; acetolactate synthase I/III small subunit: ilvN (H1R19_15690).
  (R)-Acetoin <=> (R,R)-Butane-2,3-diol. (R,R)-Butane-2,3-diol + NAD+ <=> (R)-Acetoin + NADH + H+ (R02946, EC 1.1.1.4). Catalysed by (R,R)-butanediol dehydrogenase / meso-butanediol dehydrogenase / diacetyl reductase: H1R19_10965.
  Diacetyl => (R)-Acetoin. (R)-Acetoin + NAD+ <=> Diacetyl + NADH + H+ (R02855, EC 1.1.1.303). Catalysed by (R,R)-butanediol dehydrogenase / meso-butanediol dehydrogenase / diacetyl reductase: H1R19_10965.
  Butanal => Butanoyl-CoA. Butanal + CoA + NAD+ <=> Butanoyl-CoA + NADH + H+ (R01172, EC 1.2.1.10). Catalysed by acetaldehyde dehydrogenase: H1R19_03995, H1R19_16280.
  Crotonoyl-CoA <=> (S)-3-Hydroxybutanoyl-CoA. (S)-3-Hydroxybutanoyl-CoA <=> Crotonoyl-CoA + H2O (R03026, EC 4.2.1.17). Catalysed by enoyl-CoA hydratase: H1R19_03865, H1R19_15870, H1R19_20035; 3-hydroxyacyl-CoA dehydrogenase / enoyl-CoA hydratase / 3-hydroxybutyryl-CoA epimerase: H1R19_21450.
  (S)-3-Hydroxybutanoyl-CoA <=> Acetoacetyl-CoA. (S)-3-Hydroxybutanoyl-CoA + NAD+ <=> Acetoacetyl-CoA + NADH + H+ (R01975, EC 1.1.1.35). Catalysed by 3-hydroxyacyl-CoA dehydrogenase / enoyl-CoA hydratase / 3-hydroxybutyryl-CoA epimerase: H1R19_21450; 3-hydroxyacyl-CoA dehydrogenase: H1R19_07015.
  (S)-3-Hydroxybutanoyl-CoA <=> Acetoacetyl-CoA. (S)-3-Hydroxybutanoyl-CoA + NADP+ <=> Acetoacetyl-CoA + NADPH + H+ (R01976, EC 1.1.1.157). Catalysed by 3-hydroxybutyryl-CoA dehydrogenase: H1R19_03290, H1R19_03675, H1R19_19385.
  (S)-3-Hydroxybutanoyl-CoA <=> (R)-3-Hydroxybutanoyl-CoA (R03276, EC 5.1.2.3). Catalysed by 3-hydroxyacyl-CoA dehydrogenase / enoyl-CoA hydratase / 3-hydroxybutyryl-CoA epimerase: H1R19_21450.
  (R)-3-Hydroxybutanoyl-CoA <=> Poly-beta-hydroxybutyrate. n (R)-3-Hydroxybutanoyl-CoA <=> Poly-beta-hydroxybutyrate + n CoA (R04254, EC 2.3.1.304). Catalysed by poly[(R)-3-hydroxyalkanoate] polymerase subunit PhaC: H1R19_21955.
  Maleic acid <=> Fumarate (R01087, EC 5.2.1.1). Catalysed by maleate isomerase: H1R19_16425, H1R19_19500, H1R19_22855.
  Succinyl-CoA <=> Succinate. Succinyl-CoA + Acetate <=> Acetyl-CoA + Succinate (R10343, EC 2.8.3.18). Catalysed by succinyl-CoA:acetate CoA-transferase: H1R19_12595.
  meso-2,3-Butanediol <=> (S)-Acetoin. meso-2,3-Butanediol + NAD+ <=> (S)-Acetoin + NADH + H+ (R10504, EC 1.1.1.-). Catalysed by (R,R)-butanediol dehydrogenase / meso-butanediol dehydrogenase / diacetyl reductase: H1R19_10965.
  Propane => Propan-2-ol. Propane + NADH + H+ + Oxygen <=> Propan-2-ol + NAD+ + H2O (R10702, EC 1.14.13.227). Catalysed by propane 2-monooxygenase large subunit: H1R19_17090; propane 2-monooxygenase small subunit: H1R19_17100; propane monooxygenase reductase component: H1R19_17095; propane monooxygenase coupling protein: H1R19_17105.

The pathway described above: Butanoate metabolism - Gordonia jinghuaiqii
KEGG pathway gji00650
Class: Metabolism > Carbohydrate metabolism

## Modules complete in this genome
  GABA (gamma-Aminobutyrate) shunt (M00027)
